Malonyl-CoA biosynthesis in Paenibacillus larvae subsp. larvae DSM 25430

Class: Lipid metabolism. Proteins placed by automatic annotation (unreviewed entries).

Sub-pathway: malonyl-CoA from acetyl-CoA
Step 1 of 1: biotin carboxylase (EC 6.3.4.14). Genes: accC (ERIC2_c32900, V9WBD2)
  N(6)-biotinyl-L-lysyl-[protein] + hydrogencarbonate + ATP = N(6)-carboxybiotinyl-L-lysyl-[protein] + ADP + phosphate + H(+) [RHEA:13501]
Step 1 of 1: acetyl-CoA carboxytransferase (EC 2.1.3.15). Genes: accD (ERIC2_c34290, V9WAF4), accA (ERIC2_c34280, V9WDG4)
  N(6)-carboxybiotinyl-L-lysyl-[protein] + acetyl-CoA = N(6)-biotinyl-L-lysyl-[protein] + malonyl-CoA [RHEA:54728]
